Organism: Thermoactinomyces daqus. Proteins placed by automatic annotation (unreviewed entries).

Sub-pathway: 7,8-dihydroneopterin triphosphate from GTP
Step 1 of 1: GTP cyclohydrolase I (EC 3.5.4.16). Genes: folE (H1164_09485, A0A7W2AIQ9)
  GTP + H2O = 7,8-dihydroneopterin 3'-triphosphate + formate + H(+) [RHEA:17473]

Pathway: 7,8-dihydroneopterin triphosphate biosynthesis (cofactor biosynthesis) in Thermoactinomyces daqus.
